Glycolysis / Gluconeogenesis in Geodermatophilus taihuensis DSM 45962
Subsystem of EMBL GEMs Geodermatophilus taihuensis DSM 45962, a genome-scale metabolic model of Geodermatophilus taihuensis DSM 45962. It holds 20 reactions and 30 genes.
The model file names no subsystems; reactions are grouped by the subsystem or pathway that their identifiers have in BiGG, VMH, KEGG or MetaCyc, so a group may be only a fragment of its pathway.

1. Alcohol dehydrogenase (ethanol, NADP), EC 1.1.1.1, 1.1.1.184, 1.1.1.2
   Ethanol + NADP+ <=> Acetaldehyde + H+ + NADPH  (cytosol)
   Genes: WP_091553972.1 or WP_091560304.1

2. Enolase, EC 4.2.1.11
   D-Glycerate 2-phosphate <=> H2O + Phosphoenolpyruvate  (cytosol)
   Genes: WP_091558594.1

3. Pyruvate kinase, EC 2.7.1.40
   ADP + H+ + Phosphoenolpyruvate => ATP + Pyruvate  (cytosol)
   Genes: WP_091562697.1

4. L-lactate dehydrogenase, EC 1.1.1.27
   L-Lactate + NAD+ <=> H+ + NADH + Pyruvate  (cytosol)
   Genes: WP_091554118.1

5. Phosphoenolpyruvate synthase, EC 2.7.9.2
   ATP + H2O + Pyruvate => AMP + 2 H+ + Phosphoenolpyruvate + Phosphate  (cytosol)
   Genes: WP_091556273.1

6. Fructose-bisphosphate aldolase, EC 4.1.2.13
   D-Fructose 1,6-bisphosphate <=> Dihydroxyacetone phosphate + Glyceraldehyde 3-phosphate  (cytosol)
   Genes: WP_091554808.1 or WP_091559158.1

7. Triose-phosphate isomerase, EC 5.3.1.1
   Dihydroxyacetone phosphate <=> Glyceraldehyde 3-phosphate  (cytosol)
   Genes: WP_091559802.1

8. Glyceraldehyde-3-phosphate dehydrogenase, EC 1.2.1.59
   Glyceraldehyde 3-phosphate + NAD+ + Phosphate <=> 3-Phospho-D-glyceroyl phosphate + H+ + NADH  (cytosol)
   Genes: WP_091559798.1

9. Phosphoglycerate kinase, EC 2.7.2.3
   3-Phospho-D-glycerate + ATP <=> 3-Phospho-D-glyceroyl phosphate + ADP  (cytosol)
   Genes: WP_091561179.1

10. Fructose-bisphosphatase, EC 3.1.3.11
   D-Fructose 1,6-bisphosphate + H2O => D-Fructose 6-phosphate + Phosphate  (cytosol)
   Genes: WP_091556420.1 or WP_091556666.1

11. Glucose-6-phosphate isomerase, EC 5.3.1.9
   D-Glucose 6-phosphate <=> D-Fructose 6-phosphate  (cytosol)
   Genes: WP_091559777.1

12. Glycine-cleavage complex, EC 1.8.1.4
   NAD+ + Dihydrolipolprotein => H+ + NADH + Lipoylprotein  (cytosol)
   Genes: WP_091555453.1 and WP_091561682.1

13. Hexokinase (D-glucose:ATP), EC 2.7.1.2
   ATP + D-Glucose => ADP + D-Glucose 6-phosphate + H+  (cytosol)
   Genes: WP_091554516.1 or WP_091556266.1 or WP_091562387.1

14. PEPCK re, EC 4.1.1.32
   GTP + Oxaloacetate => CO2 + GDP + Phosphoenolpyruvate  (cytosol)
   Genes: WP_091554598.1

15. Phosphoglycerate mutase, EC 5.4.2.12
   D-Glycerate 2-phosphate <=> 3-Phospho-D-glycerate  (cytosol)
   Genes: WP_091555120.1 or WP_091561852.1 or WP_091562115.1 or WP_091563479.1

16. 1,4-alpha-glucan branching enzyme (glycogen -> bglycogen), EC 2.4.1.18
   Glycogen => Branching glycogen  (cytosol)
   Genes: WP_091555795.1

17. Glycogen debranching enzyme (bglycogen -> glycogen), EC 2.4.1.18
   Branching glycogen => Glycogen  (cytosol)
   Genes: WP_091555807.1 or WP_091559724.1

18. Glycogen phosphorylase
   Glycogen + Phosphate => D-Glucose 1-phosphate  (cytosol)
   Genes: WP_091555795.1 or WP_091555802.1

19. Glucose-1-phosphate adenylyltransferase, EC 2.7.7.27
   ATP + D-Glucose 1-phosphate + H+ => ADPglucose + Diphosphate  (cytosol)
   Genes: WP_091556530.1 or WP_091558622.1

20. Glycogen synthase (ADPGlc), EC 2.4.1.21
   ADPglucose => ADP + Glycogen + H+  (cytosol)